Gut microbiome atlas model msp_1666: Sulfur metabolism
Organism: [Mollicutes] bacterium Phil14 (metagenomic species pangenome msp_1666)
3 reactions.
The model file names no subsystems; reactions are grouped by the subsystem or pathway that their identifiers have in BiGG, VMH, KEGG or MetaCyc, so a group may be only a fragment of its pathway.

1. 3'-Phospho-5'-adenylyl sulfate 3'(2')-phosphohydrolase, EC 3.1.3.7
   H2O + 3-phosphoadenylylsulfate -> Phosphate + H+ + APS  (cytosol)

2. Sulfur:oxygen oxidoreductase, EC 1.13.11.18
   H2O + O2 + S -> H+ + Sulfite  (cytosol)

3. Sulfite:oxygen oxidoreductase, EC 1.8.3.1
   H2O + O2 + Sulfite -> H2O2 + Sulfate + H+  (cytosol)